Protein neddylation in Endocarpon pusillum

Class: Protein modification. Proteins placed by automatic annotation (unreviewed entries).

Other members. Genes: GJ744_004257 (A0A8H7A6R2), GJ744_005728 (A0A8H7E7B4)
